EMBL GEMs Novosphingobium capsulatum NBRC 12533: Mannan Metabolism
Organism: Novosphingobium capsulatum NBRC 12533
3 reactions and 1 gene.
The model file names no subsystems; reactions are grouped by the subsystem or pathway that their identifiers have in BiGG, VMH, KEGG or MetaCyc, so a group may be only a fragment of its pathway.

- H2O + Mannotetraose -> D-Mannose + Mannotriose (beta-1,4) in the cytosol. Mannase, encoded by WP_084391060.1.
- H2O + Mannotriose (beta-1,4) -> D-Mannose + Mannobiose (beta-1,4) in the cytosol. Mannase, encoded by WP_084391060.1.
- H2O + Mannobiose (beta-1,4) -> 2 D-Mannose in the cytosol. Mannase, encoded by WP_084391060.1.